KDO(2)-lipid A biosynthesis in Dickeya dadantii 3937

Class: Glycolipid biosynthesis. Proteins placed by automatic annotation (unreviewed entries).

Sub-pathway: KDO(2)-lipid A from CMP-3-deoxy-D-manno-octulosonate and lipid IV(A)
Step 3 of 4: Kdo2-lipid IVA acyltransferase (EC 2.3.1.241). Genes: htrB (Dda3937_03561, E0SHR8)
  an alpha-Kdo-(2->4)-alpha-Kdo-(2->6)-lipid IVA + a fatty acyl-[ACP] = an alpha-Kdo-(2->4)-alpha-Kdo-(2->6)-(acyl)-lipid IVA + holo-[ACP] [RHEA:69396]
Step 4 of 4: acyl-Kdo2-lipid IVA acyltransferase (EC 2.3.1.243). Genes: lpxM (Dda3937_04573, E0SB84)
  an alpha-Kdo-(2->4)-alpha-Kdo-(2->6)-(acyl)-lipid IVA + a fatty acyl-[ACP] = an alpha-Kdo-(2->4)-alpha-Kdo-(2->6)-lipid A + holo-[ACP] [RHEA:69400]

Not placed at a step:
Other members. Genes: acpP (Dda3937_04625, E0SHP9)
